Organism: Eucalyptus grandis
Source: MapMan bin assignment (PLAZA 5.0)

Genes assigned to this bin (6):
- Eucgr.G01462
- LOC104425737 (cyclin-dependent kinase inhibitor 3)
- LOC104444388 (cyclin-dependent kinase inhibitor 7)
- LOC104453207 (cyclin-dependent kinase inhibitor 7)
- LOC104456034 (cyclin-dependent kinase inhibitor 5)
- LOC104457273 (cyclin-dependent kinase inhibitor 1)

MapMan bin: Cell cycle organisation > cell cycle control > cyclin-dependent regulation > cyclin-dependent protein kinase inhibitor activities > inhibitor (KRP/ICK)
Identifier: 13.1.1.3.1
Parent bin: Cell cycle organisation > cell cycle control > cyclin-dependent regulation > cyclin-dependent protein kinase inhibitor activities
